L-histidine biosynthesis in Paragemmobacter aquarius
Subsystem of Gemmobacter-aquarius (paromita98/RECONSTRUCTION-OF-GENOME-SCALE-METABOLIC-MODEL), a genome-scale metabolic model of Paragemmobacter aquarius. It holds 11 reactions and 8 genes.

reaction | equation | compartment | EC | gene rule | PMID
rxn00789_c0: 1-(5-phospho-D-ribosyl)-ATP:diphosphate phospho-alpha-D-ribosyl-transferase | ATP + PRPP => PPi + H+ + Phosphoribosyl-ATP | cytosol | 2.4.2.17 | - | -
rxn02834_c0: Phosphoribosyl-ATP pyrophosphohydrolase | H2O + Phosphoribosyl-ATP => PPi + 2 H+ + Phosphoribosyl-AMP | cytosol | 3.6.1.31 | - | -
rxn02835_c0: 1-(5-phospho-D-ribosyl)-AMP 1,6-hydrolase | H2O + Phosphoribosyl-AMP <=> phosphoribosylformiminoaicar-phosphate | cytosol | 3.5.4.19 | - | -
rxn03175_c0: N-(5'-Phospho-D-ribosylformimino)-5-amino-1- (5''-phospho-D-ribosyl)-4-imidazolecarboxamide ketol-isomerase | H+ + phosphoribosylformiminoaicar-phosphate <=> phosphoribulosylformimino-AICAR-phosphate | cytosol | 5.3.1.16 | NZ_CP028918_1_874084_873374 | -
rxn03135_c0: Imidazole-glycerol-3-phosphate synthase | 2 H+ + L-Glutamate + D-erythro-imidazol-glycerol-phosphate + AICAR <=> L-Glutamine + phosphoribulosylformimino-AICAR-phosphate | cytosol | 4.3.2.10 | NZ_CP028918_1_870927_870172 | -
rxn02160_c0: L-Histidinol-phosphate phosphohydrolase | H2O + L-histidinol-phosphate => Phosphate + L-Histidinol | cytosol | 3.1.3.15 | NZ_CP028918_1_2509429_2508713 | -
rxn00859_c0: L-Histidinol:NAD+ oxidoreductase | H2O + 2 NAD + L-Histidinol => 3 H+ + 2 NADH + L-Histidine | cytosol | 1.1.1.23 | NZ_CP028918_1_2079960_2078725 or NZ_CP028918_1_631653_630364 or NZ_CP028918_1_74451_73168 | -
rxn02159_c0: L-Histidinol:NAD+ oxidoreductase | NAD + L-Histidinol <=> H+ + NADH + L-Histidinal | cytosol | 1.1.1.23 | NZ_CP028918_1_2079960_2078725 or NZ_CP028918_1_631653_630364 or NZ_CP028918_1_74451_73168 | -
rxn00863_c0: L-Histidinal:NAD+ oxidoreductase | H2O + NAD + L-Histidinal => 2 H+ + NADH + L-Histidine | cytosol | 1.1.1.23 | NZ_CP028918_1_2079960_2078725 or NZ_CP028918_1_631653_630364 or NZ_CP028918_1_74451_73168 | -
rxn02320_c0: 5-Amino-2-oxopentanoate:2-oxoglutarate aminotransferase | 2-Oxoglutarate + L-histidinol-phosphate <=> L-Glutamate + imidazole acetol-phosphate | cytosol | 2.6.1.9 | NZ_CP028918_1_3326512_3325442 | -
rxn02473_c0: D-erythro-1-(Imidazol-4-yl)glycerol 3-phosphate hydro-lyase | D-erythro-imidazol-glycerol-phosphate => H2O + imidazole acetol-phosphate | cytosol | 4.2.1.19 | NZ_CP028918_1_877005_876418 | -